Protein translocation > nucleus > nucleocytoplasmic transport > cargo receptor activities > import karyopherin (IMB2)
Prasinoderma coloniale, MapMan bin assignment (PLAZA 5.0)

Identifier: 23.5.1.2.3
Parent bin: Protein translocation > nucleus > nucleocytoplasmic transport > cargo receptor activities

Genes assigned to this bin (1):
- PRCOL_00003157
